Biotin biosynthesis in Stutzerimonas nosocomialis

Class: Cofactor biosynthesis. Proteins placed by automatic annotation (unreviewed entries).

Sub-pathway: 7,8-diaminononanoate from 8-amino-7-oxononanoate (SAM route)
Step 1 of 1: adenosylmethionine--8-amino-7-oxononanoate transaminase (EC 2.6.1.62). Genes: bioA (DN820_15395, A0A5R9QBZ3)
  (8S)-8-amino-7-oxononanoate + S-adenosyl-L-methionine = S-adenosyl-4-methylsulfanyl-2-oxobutanoate + (7R,8S)-7,8-diammoniononanoate [RHEA:16861]

Sub-pathway: biotin from 7,8-diaminononanoate
Step 1 of 2: dethiobiotin synthase (EC 6.3.3.3). Genes: bioD (DN820_12905, A0A5R9QDF0)
  (7R,8S)-7,8-diammoniononanoate + CO2 + ATP = (4R,5S)-dethiobiotin + ADP + phosphate + 3 H(+) [RHEA:15805]
Step 2 of 2: biotin synthase (EC 2.8.1.6). Genes: bioB (DN820_12925, A0A5R9QE06)
  (4R,5S)-dethiobiotin + (sulfur carrier)-SH + 2 reduced [2Fe-2S]-[ferredoxin] + 2 S-adenosyl-L-methionine = (sulfur carrier)-H + biotin + 2 5'-deoxyadenosine + 2 L-methionine + 2 oxidized [2Fe-2S]-[ferredoxin] [RHEA:22060]

Not placed at a step:
Member: malonyl-[acyl-carrier protein] O-methyltransferase (EC 2.1.1.197). Genes: bioC (DN820_12910, A0A5R9QDF3)
  malonyl-[ACP] + S-adenosyl-L-methionine = malonyl-[ACP] methyl ester + S-adenosyl-L-homocysteine [RHEA:17105]
Member: 8-amino-7-oxononanoate synthase (EC 2.3.1.47). Genes: bioF (DN820_12920, A0A5R9QDG9)
  6-carboxyhexanoyl-[ACP] + L-alanine + H(+) = (8S)-8-amino-7-oxononanoate + holo-[ACP] + CO2 [RHEA:42288]
